Organism: Homo sapiens

Components:
1. SPRY2 (Protein sprouty homolog 2, UniProt O43597)
2. EPHX1 (Epoxide hydrolase 1, UniProt P07099)
3. MFSD8 (Major facilitator superfamily domain-containing protein 8, UniProt Q8NHS3)

hu.MAP: huMAP3_09458.1
Evidence: machine learning method evidence used in automatic assertion (ECO:0008004)

Complex: Predicted complex EPHX1-MFSD8-SPRY2
Complex Portal accession: CPX-15406